Organism: Avicennia marina
Source: MapMan bin assignment (PLAZA 5.0)

Genes assigned to this bin (2):
- MSTRG.19650
- MSTRG.26273

MapMan bin: Protein homeostasis > proteolysis > metallopeptidase activities > aminopeptidase activities > M17-class leucyl aminopeptidase (LAP)
Identifier: 19.4.5.6.3
Parent bin: Protein homeostasis > proteolysis > metallopeptidase activities > aminopeptidase activities
